Transport reactions in Sarcophilus harrisii (part 20 of 20)
Subsystem of 9305 (GEMsforTrophicLevels), a genome-scale metabolic model of Sarcophilus harrisii. It holds 4114 reactions and 587 genes.

3984. Transport of 1-Eicosenoylglycerophosphocholine (Delta 11) , Sn1-Lpc (20:1), Vescicular (PCHOLN201_HSt1e), EC 3.6.3.44, 3.6.3.1
   1-Eicosenoylglycerophosphocholine (Delta 11) ,Sn1-Lpc (20:1) [extracellular] → 1-Eicosenoylglycerophosphocholine (Delta 11) ,Sn1-Lpc (20:1) [cytosol]
   Evidence: PMID 10856719

3985. Transport of 1-Dihomo-Linolenoylglycerophosphocholine (20:3, Delta 8, 11, 14), Lysopc A C20:3 (PCHOLN203_HSABCt), EC 3.6.3.44, 3.6.3.1
   ATP [cytosol] + H2O [cytosol] + 1-Dihomo-Linolenoylglycerophosphocholine (20:3, Delta 8, 11, 14), Lysopc A C20:3 [cytosol] → ADP [cytosol] + H+ [cytosol] + Pi [cytosol] + 1-Dihomo-Linolenoylglycerophosphocholine (20:3, Delta 8, 11, 14), Lysopc A C20:3 [extracellular]
   Genes: ATP10A or ABCA1 or ATP8B2 or LOC100914588 or ATP8B1
   Evidence: PMID 9070263, 11355874, 25947375

3986. Transport of 1-Dihomo-Linolenoylglycerophosphocholine (20:3, Delta 8, 11, 14), Lysopc A C20:3, Vescicular (PCHOLN203_HSt1e), EC 3.6.3.44, 3.6.3.1
   1-Dihomo-Linolenoylglycerophosphocholine (20:3, Delta 8, 11, 14), Lysopc A C20:3 [extracellular] → 1-Dihomo-Linolenoylglycerophosphocholine (20:3, Delta 8, 11, 14), Lysopc A C20:3 [cytosol]
   Evidence: PMID 10856719

3987. Transport of 1-Eicosatetraenoylglycerophosphocholine (Delta 8, 11, 14, 17), Sn1-Lpc (20:4) (PCHOLN204_HSABCt), EC 3.6.3.44, 3.6.3.1
   ATP [cytosol] + H2O [cytosol] + 1-Eicosatetraenoylglycerophosphocholine (Delta 8, 11, 14, 17), Sn1-Lpc (20:4) [cytosol] → ADP [cytosol] + H+ [cytosol] + Pi [cytosol] + 1-Eicosatetraenoylglycerophosphocholine (Delta 8, 11, 14, 17), Sn1-Lpc (20:4) [extracellular]
   Genes: ATP10A or ABCA1 or ATP8B2 or LOC100914588 or ATP8B1
   Evidence: PMID 9070263, 11355874, 25947375

3988. Transport of 1-Eicosatetraenoylglycerophosphocholine (Delta 8, 11, 14, 17), Sn1-Lpc (20:4), Vescicular (PCHOLN204_HSt1e), EC 3.6.3.44, 3.6.3.1
   1-Eicosatetraenoylglycerophosphocholine (Delta 8, 11, 14, 17), Sn1-Lpc (20:4) [extracellular] → 1-Eicosatetraenoylglycerophosphocholine (Delta 8, 11, 14, 17), Sn1-Lpc (20:4) [cytosol]
   Evidence: PMID 10856719

3989. Transport of 1-Eicosapentenoylglycerophosphocholine (Delta 5, 8, 11, 14, 17), Sn1-Lpc (20:5) (PCHOLN205_HSABCt), EC 3.6.3.44, 3.6.3.1
   ATP [cytosol] + H2O [cytosol] + 1-Eicosapentenoylglycerophosphocholine (Delta 5, 8, 11, 14, 17), Sn1-Lpc (20:5) [cytosol] → ADP [cytosol] + H+ [cytosol] + Pi [cytosol] + 1-Eicosapentenoylglycerophosphocholine (Delta 5, 8, 11, 14, 17), Sn1-Lpc (20:5) [extracellular]
   Genes: ATP10A or ABCA1 or ATP8B2 or LOC100914588 or ATP8B1
   Evidence: PMID 9070263, 11355874, 25947375

3990. Transport of 1-Eicosapentenoylglycerophosphocholine (Delta 5, 8, 11, 14, 17), Sn1-Lpc (20:5), Vescicular (PCHOLN205_HSt1e), EC 3.6.3.44, 3.6.3.1
   1-Eicosapentenoylglycerophosphocholine (Delta 5, 8, 11, 14, 17), Sn1-Lpc (20:5) [extracellular] → 1-Eicosapentenoylglycerophosphocholine (Delta 5, 8, 11, 14, 17), Sn1-Lpc (20:5) [cytosol]
   Evidence: PMID 10856719

3991. Transport of 1-Docosatetraenoylglycerophosphocholine (Delta 7, 10, 13, 16), Sn1-Lpc (22:4) (PCHOLN224_HSABCt), EC 3.6.3.44, 3.6.3.1
   ATP [cytosol] + H2O [cytosol] + 1-Docosatetraenoylglycerophosphocholine (Delta 7, 10, 13, 16), Sn1-Lpc (22:4) [cytosol] → ADP [cytosol] + H+ [cytosol] + Pi [cytosol] + 1-Docosatetraenoylglycerophosphocholine (Delta 7, 10, 13, 16), Sn1-Lpc (22:4) [extracellular]
   Genes: ATP10A or ABCA1 or ATP8B2 or LOC100914588 or ATP8B1
   Evidence: PMID 9070263, 11355874, 25947375

3992. Transport of 1-Docosatetraenoylglycerophosphocholine (Delta 7, 10, 13, 16), Sn1-Lpc (22:4), Vescicular (PCHOLN224_HSt1e), EC 3.6.3.44, 3.6.3.1
   1-Docosatetraenoylglycerophosphocholine (Delta 7, 10, 13, 16), Sn1-Lpc (22:4) [extracellular] → 1-Docosatetraenoylglycerophosphocholine (Delta 7, 10, 13, 16), Sn1-Lpc (22:4) [cytosol]
   Evidence: PMID 10856719

3993. Transport of 1-Docosapentenoylglycerophosphocholine (Delta 7, 10, 13, 16, 19), Sn1-Lpc (22:5)-W3 (PCHOLN225_HSABCt), EC 3.6.3.44, 3.6.3.1
   ATP [cytosol] + H2O [cytosol] + 1-Docosapentenoylglycerophosphocholine (Delta 7, 10, 13, 16, 19), Sn1-Lpc (22:5)-W3 [cytosol] → ADP [cytosol] + H+ [cytosol] + Pi [cytosol] + 1-Docosapentenoylglycerophosphocholine (Delta 7, 10, 13, 16, 19), Sn1-Lpc (22:5)-W3 [extracellular]
   Genes: ATP10A or ABCA1 or ATP8B2 or LOC100914588 or ATP8B1
   Evidence: PMID 9070263, 11355874, 25947375

3994. Transport of 1-Docosapentenoylglycerophosphocholine (Delta 7, 10, 13, 16, 19), Sn1-Lpc (22:5)-W3, Vescicular (PCHOLN225_HSt1e), EC 3.6.3.44, 3.6.3.1
   1-Docosapentenoylglycerophosphocholine (Delta 7, 10, 13, 16, 19), Sn1-Lpc (22:5)-W3 [extracellular] → 1-Docosapentenoylglycerophosphocholine (Delta 7, 10, 13, 16, 19), Sn1-Lpc (22:5)-W3 [cytosol]
   Evidence: PMID 10856719

3995. Transport of 1-Docosapentenoylglycerophosphocholine (Delta 4, 7, 10, 13, 16), Sn1-Lpc (22:5)-W6 (PCHOLN2254_HSABCt), EC 3.6.3.44, 3.6.3.1
   ATP [cytosol] + H2O [cytosol] + 1-Docosapentenoylglycerophosphocholine (Delta 4, 7, 10, 13, 16), Sn1-Lpc (22:5)-W6 [cytosol] → ADP [cytosol] + H+ [cytosol] + Pi [cytosol] + 1-Docosapentenoylglycerophosphocholine (Delta 4, 7, 10, 13, 16), Sn1-Lpc (22:5)-W6 [extracellular]
   Genes: ATP10A or ABCA1 or ATP8B2 or LOC100914588 or ATP8B1
   Evidence: PMID 9070263, 11355874, 25947375

3996. Transport of 1-Docosapentenoylglycerophosphocholine (Delta 4, 7, 10, 13, 16), Sn1-Lpc (22:5)-W6, Vescicular (PCHOLN2254_HSt1e), EC 3.6.3.44, 3.6.3.1
   1-Docosapentenoylglycerophosphocholine (Delta 4, 7, 10, 13, 16), Sn1-Lpc (22:5)-W6 [extracellular] → 1-Docosapentenoylglycerophosphocholine (Delta 4, 7, 10, 13, 16), Sn1-Lpc (22:5)-W6 [cytosol]
   Evidence: PMID 10856719

3997. Transport of 1-Lignocericylglycerophosphocholine (24:0), Lysopc A C24 (PCHOLN264_HSABCt), EC 3.6.3.44, 3.6.3.1
   ATP [cytosol] + H2O [cytosol] + 1-Lignocericylglycerophosphocholine (24:0), Lysopc A C24 [cytosol] → ADP [cytosol] + H+ [cytosol] + Pi [cytosol] + 1-Lignocericylglycerophosphocholine (24:0), Lysopc A C24 [extracellular]
   Genes: ATP10A or ABCA1 or ATP8B2 or LOC100914588 or ATP8B1
   Evidence: PMID 9070263, 11355874, 25947375

3998. Transport of 1-Lignocericylglycerophosphocholine (24:0), Lysopc A C24, Vescicular (PCHOLN264_HSt1e), EC 3.6.3.44, 3.6.3.1
   1-Lignocericylglycerophosphocholine (24:0), Lysopc A C24 [extracellular] → 1-Lignocericylglycerophosphocholine (24:0), Lysopc A C24 [cytosol]
   Evidence: PMID 10856719

3999. Transport of 1-Oleoylglycerophosphocholine (Delta 9) (PCHOLOLE_HSABCt), EC 3.6.3.44, 3.6.3.1
   ATP [cytosol] + H2O [cytosol] + 1-Oleoylglycerophosphocholine (Delta 9) [cytosol] → ADP [cytosol] + H+ [cytosol] + Pi [cytosol] + 1-Oleoylglycerophosphocholine (Delta 9) [extracellular]
   Genes: ATP10A or ABCA1 or ATP8B2 or LOC100914588 or ATP8B1
   Evidence: PMID 9070263, 11355874, 25947375

4000. Transport of 1-Oleoylglycerophosphocholine (Delta 9), Vescicular (PCHOLOLE_HSt1e), EC 3.6.3.44, 3.6.3.1
   1-Oleoylglycerophosphocholine (Delta 9) [extracellular] → 1-Oleoylglycerophosphocholine (Delta 9) [cytosol]
   Evidence: PMID 10856719

4001. Transport of 1-Palmitoleoylglycerophosphocholine (Delta 9) (PCHOLPALME-HSABCt), EC 3.6.3.44, 3.6.3.1
   ATP [cytosol] + H2O [cytosol] + 1-Palmitoleoylglycerophosphocholine (Delta 9) [cytosol] → ADP [cytosol] + H+ [cytosol] + Pi [cytosol] + 1-Palmitoleoylglycerophosphocholine (Delta 9) [extracellular]
   Genes: ATP10A or ABCA1 or ATP8B2 or LOC100914588 or ATP8B1
   Evidence: PMID 9070263, 11355874, 25947375

4002. Transport of 1-Palmitoleoylglycerophosphocholine (Delta 9), Vescicular (PCHOLPALME-HSt1e), EC 3.6.3.44, 3.6.3.1
   1-Palmitoleoylglycerophosphocholine (Delta 9) [extracellular] → 1-Palmitoleoylglycerophosphocholine (Delta 9) [cytosol]
   Evidence: PMID 10856719

4003. Transport of 1-Stearoylglycerophosphocholine (PCHOLSTE_HSABCt), EC 3.6.3.44, 3.6.3.1
   ATP [cytosol] + H2O [cytosol] + 1-Stearoylglycerophosphocholine [cytosol] → ADP [cytosol] + H+ [cytosol] + Pi [cytosol] + 1-Stearoylglycerophosphocholine [extracellular]
   Genes: ATP10A or ABCA1 or ATP8B2 or LOC100914588 or ATP8B1
   Evidence: PMID 9070263, 11355874, 25947375

4004. Transport of 1-Stearoylglycerophosphocholine, Vescicular (PCHOLSTE_HSt1e), EC 3.6.3.44, 3.6.3.1
   1-Stearoylglycerophosphocholine [extracellular] → 1-Stearoylglycerophosphocholine [cytosol]
   Evidence: PMID 10856719

4005. Transport of 1-Didecanoylglycerophosphoethanolamine (C12:0 Pe) (PE12_HSABCt), EC 3.6.3.1
   ATP [cytosol] + H2O [cytosol] + 1-Didecanoylglycerophosphoethanolamine (C12:0 Pe) [cytosol] → ADP [cytosol] + H+ [cytosol] + Pi [cytosol] + 1-Didecanoylglycerophosphoethanolamine (C12:0 Pe) [extracellular]
   Genes: ATP11C or ATP11A
   Evidence: PMID 25947375

4006. Transport of 1-Didecanoylglycerophosphoethanolamine (C12:0 Pe), Vescicular (PE12_HSt1e), EC 3.6.3.44, 3.6.3.1
   1-Didecanoylglycerophosphoethanolamine (C12:0 Pe) [extracellular] → 1-Didecanoylglycerophosphoethanolamine (C12:0 Pe) [cytosol]
   Evidence: PMID 10856719

4007. Transport of 1-Tridecanoylglycerophosphoethanolamine (C13:0 Pe) (Pe13_HSABCt), EC 3.6.3.1
   ATP [cytosol] + H2O [cytosol] + 1-Tridecanoylglycerophosphoethanolamine (C13:0 Pe) [cytosol] → ADP [cytosol] + H+ [cytosol] + Pi [cytosol] + 1-Tridecanoylglycerophosphoethanolamine (C13:0 Pe) [extracellular]
   Genes: ATP11C or ATP11A
   Evidence: PMID 25947375

4008. Transport of 1-Tridecanoylglycerophosphoethanolamine (C13:0 Pe), Vescicular (Pe13_HSt1e), EC 3.6.3.44, 3.6.3.1
   1-Tridecanoylglycerophosphoethanolamine (C13:0 Pe) [extracellular] → 1-Tridecanoylglycerophosphoethanolamine (C13:0 Pe) [cytosol]
   Evidence: PMID 10856719

4009. Transport of 1-Myristoylglycerophosphoethanolamine (C14:0 Pe) (PE14_HSABCt), EC 3.6.3.1
   ATP [cytosol] + H2O [cytosol] + 1-Myristoylglycerophosphoethanolamine (C14:0 Pe) [cytosol] → ADP [cytosol] + H+ [cytosol] + Pi [cytosol] + 1-Myristoylglycerophosphoethanolamine (C14:0 Pe) [extracellular]
   Genes: ATP11C or ATP11A
   Evidence: PMID 25947375

4010. Transport of 1-Myristoylglycerophosphoethanolamine (C14:0 Pe), Vescicular (PE14_HSt1e), EC 3.6.3.44, 3.6.3.1
   1-Myristoylglycerophosphoethanolamine (C14:0 Pe) [extracellular] → 1-Myristoylglycerophosphoethanolamine (C14:0 Pe) [cytosol]
   Evidence: PMID 10856719

4011. Transport of 1-Pentadecanoylglycerophosphoethanolamine (C15:0 Pe) (PE15_HSABCt), EC 3.6.3.1
   ATP [cytosol] + H2O [cytosol] + 1-Pentadecanoylglycerophosphoethanolamine (C15:0 Pe) [cytosol] → ADP [cytosol] + H+ [cytosol] + Pi [cytosol] + 1-Pentadecanoylglycerophosphoethanolamine (C15:0 Pe) [extracellular]
   Genes: ATP11C or ATP11A
   Evidence: PMID 25947375

4012. Transport of 1-Pentadecanoylglycerophosphoethanolamine (C15:0 Pe), Vescicular (PE15_HSt1e), EC 3.6.3.44, 3.6.3.1
   1-Pentadecanoylglycerophosphoethanolamine (C15:0 Pe) [extracellular] → 1-Pentadecanoylglycerophosphoethanolamine (C15:0 Pe) [cytosol]
   Evidence: PMID 10856719

4013. Transport of 1-Hexadecenoylglycerophosphoethanolamine (C16:1 Pe, Delta 9) (PE161_HSABCt), EC 3.6.3.1
   ATP [cytosol] + H2O [cytosol] + 1-Hexadecenoylglycerophosphoethanolamine (C16:1 Pe, Delta 9) [cytosol] → ADP [cytosol] + H+ [cytosol] + Pi [cytosol] + 1-Hexadecenoylglycerophosphoethanolamine (C16:1 Pe, Delta 9) [extracellular]
   Genes: ATP11C or ATP11A
   Evidence: PMID 25947375

4014. Transport of 1-Hexadecenoylglycerophosphoethanolamine (C16:1 Pe, Delta 9), Vescicular (PE161_HSt1e), EC 3.6.3.44, 3.6.3.1
   1-Hexadecenoylglycerophosphoethanolamine (C16:1 Pe, Delta 9) [extracellular] → 1-Hexadecenoylglycerophosphoethanolamine (C16:1 Pe, Delta 9) [cytosol]
   Evidence: PMID 10856719

4015. Transport of 1-Heptadecanoylglycerophosphoethanolamine (C17:0 Pe) (PE17_HSABCt), EC 3.6.3.1
   ATP [cytosol] + H2O [cytosol] + 1-Heptadecanoylglycerophosphoethanolamine (C17:0 Pe) [cytosol] → ADP [cytosol] + H+ [cytosol] + Pi [cytosol] + 1-Heptadecanoylglycerophosphoethanolamine (C17:0 Pe) [extracellular]
   Genes: ATP11C or ATP11A
   Evidence: PMID 25947375

4016. Transport of 1-Heptadecanoylglycerophosphoethanolamine (C17:0 Pe), Vescicular (PE17_HSt1e), EC 3.6.3.44, 3.6.3.1
   1-Heptadecanoylglycerophosphoethanolamine (C17:0 Pe) [extracellular] → 1-Heptadecanoylglycerophosphoethanolamine (C17:0 Pe) [cytosol]
   Evidence: PMID 10856719

4017. 1-Eicosatrienoylglycerophosphoethanolamine (Delta 11, 14, 17), Lpe (20:3) (PE203_HSABCt), EC 3.6.3.1
   ATP [cytosol] + H2O [cytosol] + 1-Eicosatrienoylglycerophosphoethanolamine (Delta 11, 14, 17), Lpe (20:3) [cytosol] → ADP [cytosol] + H+ [cytosol] + Pi [cytosol] + 1-Eicosatrienoylglycerophosphoethanolamine (Delta 11, 14, 17), Lpe (20:3) [extracellular]
   Genes: ATP11C or ATP11A
   Evidence: PMID 25947375

4018. 1-Eicosatrienoylglycerophosphoethanolamine (Delta 11, 14, 17), Lpe (20:3), Vescicular (PE203_HSt1e), EC 3.6.3.44, 3.6.3.1
   1-Eicosatrienoylglycerophosphoethanolamine (Delta 11, 14, 17), Lpe (20:3) [extracellular] → 1-Eicosatrienoylglycerophosphoethanolamine (Delta 11, 14, 17), Lpe (20:3) [cytosol]
   Evidence: PMID 10856719

4019. Transport of 1-Docosahexenoylglyceroethanolamine (Delta 4, 7, 10, 13, 16, 19), Lpe (22:6) (PE226_HSABCt), EC 3.6.3.1
   ATP [cytosol] + H2O [cytosol] + 1-Docosahexenoylglyceroethanolamine (Delta 4, 7, 10, 13, 16, 19), Lpe (22:6) [cytosol] → ADP [cytosol] + H+ [cytosol] + Pi [cytosol] + 1-Docosahexenoylglyceroethanolamine (Delta 4, 7, 10, 13, 16, 19), Lpe (22:6) [extracellular]
   Genes: ATP11C or ATP11A
   Evidence: PMID 25947375

4020. Transport of 1-Docosahexenoylglyceroethanolamine (Delta 4, 7, 10, 13, 16, 19), Lpe (22:6), Vescicular (PE226_HSt1e), EC 3.6.3.44, 3.6.3.1
   1-Docosahexenoylglyceroethanolamine (Delta 4, 7, 10, 13, 16, 19), Lpe (22:6) [extracellular] → 1-Docosahexenoylglyceroethanolamine (Delta 4, 7, 10, 13, 16, 19), Lpe (22:6) [cytosol]
   Evidence: PMID 10856719

4021. Transport of 2-Linoleoylglycerophosphoethanolamine (PE2LINL_HSABCt), EC 3.6.3.1
   ATP [cytosol] + H2O [cytosol] + 2-Linoleoylglycerophosphoethanolamine [cytosol] → ADP [cytosol] + H+ [cytosol] + Pi [cytosol] + 2-Linoleoylglycerophosphoethanolamine [extracellular]
   Genes: ATP11C or ATP11A
   Evidence: PMID 25947375

4022. Transport of 2-Linoleoylglycerophosphoethanolamine, Vescicular (PE2LINL_HSt1e), EC 3.6.3.44, 3.6.3.1
   2-Linoleoylglycerophosphoethanolamine [extracellular] → 2-Linoleoylglycerophosphoethanolamine [cytosol]
   Evidence: PMID 10856719

4023. Transport of 1-Arachidonoyl-Sn-Glycero-3-Phosphoethanolamine (PEAR_HSABCt), EC 3.6.3.1
   ATP [cytosol] + H2O [cytosol] + 1-Arachidonoyl-Sn-Glycero-3-Phosphoethanolamine [cytosol] → ADP [cytosol] + H+ [cytosol] + Pi [cytosol] + 1-Arachidonoyl-Sn-Glycero-3-Phosphoethanolamine [extracellular]
   Genes: ATP11C or ATP11A
   Evidence: PMID 25947375

4024. Transport of 1-Arachidonoyl-Sn-Glycero-3-Phosphoethanolamine, Vescicular (PEAR_HSt1e), EC 3.6.3.44, 3.6.3.1
   1-Arachidonoyl-Sn-Glycero-3-Phosphoethanolamine [extracellular] → 1-Arachidonoyl-Sn-Glycero-3-Phosphoethanolamine [cytosol]
   Evidence: PMID 10856719

4025. Transport of 1-Dihomo-Linolenoylglycerophosphoethanolamine (20:3, Delta 8, 11, 14) (PEDH203_HSABCt), EC 3.6.3.1
   ATP [cytosol] + H2O [cytosol] + 1-Dihomo-Linolenoylglycerophosphoethanolamine (20:3, Delta 8, 11, 14) [cytosol] → ADP [cytosol] + H+ [cytosol] + Pi [cytosol] + 1-Dihomo-Linolenoylglycerophosphoethanolamine (20:3, Delta 8, 11, 14) [extracellular]
   Genes: ATP11C or ATP11A
   Evidence: PMID 25947375

4026. Transport of 1-Dihomo-Linolenoylglycerophosphoethanolamine (20:3, Delta 8, 11, 14), Vescicular (PEDH203_HSt1e), EC 3.6.3.44, 3.6.3.1
   1-Dihomo-Linolenoylglycerophosphoethanolamine (20:3, Delta 8, 11, 14) [extracellular] → 1-Dihomo-Linolenoylglycerophosphoethanolamine (20:3, Delta 8, 11, 14) [cytosol]
   Evidence: PMID 10856719

4027. Transport of 1-Linoleoylglycerophosphoethanolamine (Delta 9, 12) (PELINL_HSABCt), EC 3.6.3.1
   ATP [cytosol] + H2O [cytosol] + 1-Linoleoylglycerophosphoethanolamine (Delta 9,12) [cytosol] → ADP [cytosol] + H+ [cytosol] + Pi [cytosol] + 1-Linoleoylglycerophosphoethanolamine (Delta 9,12) [extracellular]
   Genes: ATP11C or ATP11A
   Evidence: PMID 25947375

4028. Transport of 1-Linoleoylglycerophosphoethanolamine (Delta 9, 12), Vescicular (PELINL_HSt1e), EC 3.6.3.44, 3.6.3.1
   1-Linoleoylglycerophosphoethanolamine (Delta 9,12) [extracellular] → 1-Linoleoylglycerophosphoethanolamine (Delta 9,12) [cytosol]
   Evidence: PMID 10856719

4029. Transport of 1-Palmitoylglycerophosphoethanolamine (PELPALM_HSABCt), EC 3.6.3.1
   ATP [cytosol] + H2O [cytosol] + 1-Palmitoylglycerophosphoethanolamine [cytosol] → ADP [cytosol] + H+ [cytosol] + Pi [cytosol] + 1-Palmitoylglycerophosphoethanolamine [extracellular]
   Genes: ATP11C or ATP11A
   Evidence: PMID 25947375

4030. Transport of 1-Palmitoylglycerophosphoethanolamine, Vescicular (PELPALM_HSt1e), EC 3.6.3.1
   1-Palmitoylglycerophosphoethanolamine [extracellular] → 1-Palmitoylglycerophosphoethanolamine [cytosol]
   Evidence: PMID 10856719

4031. Transport of 1-Oleoylglycerophosphoethanolamine (Delta 9) (PEOLE_HSABCt), EC 3.6.3.1
   ATP [cytosol] + H2O [cytosol] + 1-Oleoylglycerophosphoethanolamine (Delta 9) [cytosol] → ADP [cytosol] + H+ [cytosol] + Pi [cytosol] + 1-Oleoylglycerophosphoethanolamine (Delta 9) [extracellular]
   Genes: ATP11C or ATP11A
   Evidence: PMID 25947375

4032. Transport of 1-Oleoylglycerophosphoethanolamine (Delta 9), Vescicular (PEOLE_HSt1e), EC 3.6.3.1
   1-Oleoylglycerophosphoethanolamine (Delta 9) [extracellular] → 1-Oleoylglycerophosphoethanolamine (Delta 9) [cytosol]
   Evidence: PMID 10856719

4033. Transport of 1-Palmitoylglycerophosphocholine (PEPALM_HSASBCt), EC 3.6.3.44, 3.6.3.1
   ATP [cytosol] + H2O [cytosol] + 1-Palmitoylglycerophosphocholine [cytosol] → ADP [cytosol] + H+ [cytosol] + Pi [cytosol] + 1-Palmitoylglycerophosphocholine [extracellular]
   Genes: ATP10A or ABCA1 or ATP8B2 or LOC100914588 or ATP8B1
   Evidence: PMID 9070263, 11355874, 25947375

4034. Transport of 1-Palmitoylglycerophosphocholine, Vescicular (PEPALM_HSt1e), EC 3.6.3.44, 3.6.3.1
   1-Palmitoylglycerophosphocholine [extracellular] → 1-Palmitoylglycerophosphocholine [cytosol]
   Evidence: PMID 10856719

4035. Transport of 1-Stearoylglycerophosphoethanolamine (PESTE_HSABCt), EC 3.6.3.1
   ATP [cytosol] + H2O [cytosol] + 1-Stearoylglycerophosphoethanolamine [cytosol] → ADP [cytosol] + H+ [cytosol] + Pi [cytosol] + 1-Stearoylglycerophosphoethanolamine [extracellular]
   Genes: ATP11C or ATP11A
   Evidence: PMID 25947375

4036. Transport of 1-Stearoylglycerophosphoethanolamine, Vescicular (PESTE_HSt1e), EC 3.6.3.1
   1-Stearoylglycerophosphoethanolamine [extracellular] → 1-Stearoylglycerophosphoethanolamine [cytosol]
   Evidence: PMID 10856719

4037. Transport of Sphingomyelin (D18:0/24:1) (SPHMYLN180241_hs_SECt)
   Sm (D18:0/24:1), Sphingomyelin [cytosol] → Sm (D18:0/24:1), Sphingomyelin [extracellular]

4038. Transport of Sphingomyelin (D18:0/24:1) Vescicular Transport (SPHMYLN180241_hs_t1), EC 3.6.3.1
   Sm (D18:0/24:1), Sphingomyelin [extracellular] → Sm (D18:0/24:1), Sphingomyelin [cytosol]
   Evidence: PMID 11581500, 10856719

4039. Transport of Sphingomyelin (D18:0/24:1), Active Transport (SPHMYLN180241_hs_ATPt), EC 3.6.3.44
   ATP [cytosol] + H2O [cytosol] + Sm (D18:0/24:1), Sphingomyelin [cytosol] → ADP [cytosol] + H+ [cytosol] + Pi [cytosol] + Sm (D18:0/24:1), Sphingomyelin [extracellular]
   Genes: LOC100917353 or ABCC1 or LOC100932550

4040. Transport of Sphingomyelin (D18:1/14:0) (SPHMYLN18114_hs_SECt)
   Sm (D18:1/14:0), Sphingomyelin [cytosol] → Sm (D18:1/14:0), Sphingomyelin [extracellular]

4041. Transport of Sphingomyelin (D18:1/14:0), Vescicular Transport (SPHMYLN18114_hs_t1), EC 3.6.3.1
   Sm (D18:1/14:0), Sphingomyelin [extracellular] → Sm (D18:1/14:0), Sphingomyelin [cytosol]
   Evidence: PMID 11581500, 10856719

4042. Transport of Sphingomyelin (D18:1/14:0), Active Transport (SPHMYLN18114_hs_ATPt), EC 3.6.3.44
   ATP [cytosol] + H2O [cytosol] + Sm (D18:1/14:0), Sphingomyelin [cytosol] → ADP [cytosol] + H+ [cytosol] + Pi [cytosol] + Sm (D18:1/14:0), Sphingomyelin [extracellular]
   Genes: LOC100917353 or ABCC1 or LOC100932550

4043. Transport of Sphingomyelin (D18:1/15:0) (SPHMYLN18115_hs_SECt)
   Sm (D18:1/15:0), Sphingomyelin [cytosol] → Sm (D18:1/15:0), Sphingomyelin [extracellular]

4044. Transport of Sphingomyelin (D18:1/15:0), Vescicular Transport (SPHMYLN18115_hs_t1), EC 3.6.3.1
   Sm (D18:1/15:0), Sphingomyelin [extracellular] → Sm (D18:1/15:0), Sphingomyelin [cytosol]
   Evidence: PMID 11581500, 10856719

4045. Transport of Sphingomyelin (D18:1/15:0), Active Transport (SPHMYLN18115_hs_ATPt), EC 3.6.3.44
   ATP [cytosol] + H2O [cytosol] + Sm (D18:1/15:0), Sphingomyelin [cytosol] → ADP [cytosol] + H+ [cytosol] + Pi [cytosol] + Sm (D18:1/15:0), Sphingomyelin [extracellular]
   Genes: LOC100917353 or ABCC1 or LOC100932550

4046. Transport of Sphingomyelin (D18:1/16:0) (SPHMYLN18116_hs_SECt)
   Sm (D18:1/16:0), Sphingomyelin [cytosol] → Sm (D18:1/16:0), Sphingomyelin [extracellular]

4047. Transport of Sphingomyelin (D18:1/16:0), Vescicular Transport (SPHMYLN18116_hs_t1), EC 3.6.3.1
   Sm (D18:1/16:0), Sphingomyelin [extracellular] → Sm (D18:1/16:0), Sphingomyelin [cytosol]
   Evidence: PMID 11581500, 10856719

4048. Transport of Sphingomyelin (D18:1/16:0), Active Transport (SPHMYLN18116_hs_ATPt), EC 3.6.3.44
   ATP [cytosol] + H2O [cytosol] + Sm (D18:1/16:0), Sphingomyelin [cytosol] → ADP [cytosol] + H+ [cytosol] + Pi [cytosol] + Sm (D18:1/16:0), Sphingomyelin [extracellular]
   Genes: LOC100917353 or ABCC1 or LOC100932550

4049. Transport of Sphingomyelin (D18:1/16:1) (SPHMYLN181161_hs_SECt)
   Sm (D18:1/16:1), Sphingomyelin [cytosol] → Sm (D18:1/16:1), Sphingomyelin [extracellular]

4050. Transport of Sphingomyelin (D18:1/16:1), Vescicular Transport (SPHMYLN181161_hs_t1), EC 3.6.3.1
   Sm (D18:1/16:1), Sphingomyelin [extracellular] → Sm (D18:1/16:1), Sphingomyelin [cytosol]
   Evidence: PMID 11581500, 10856719

4051. Transport of Sphingomyelin (D18:1/16:1), Active Transport (SPHMYLN181161_hs_ATPt), EC 3.6.3.44
   ATP [cytosol] + H2O [cytosol] + Sm (D18:1/16:1), Sphingomyelin [cytosol] → ADP [cytosol] + H+ [cytosol] + Pi [cytosol] + Sm (D18:1/16:1), Sphingomyelin [extracellular]
   Genes: LOC100917353 or ABCC1 or LOC100932550

4052. Transport of Sphingomyelin (D18:1/17:0) (SPHMYLN18117_hs_SECt), EC 2.3.1.13
   Sm (D18:1/17:0), Sphingomyelin [cytosol] → Sm (D18:1/17:0), Sphingomyelin [extracellular]

4053. Transport of Sphingomyelin (D18:1/17:0), Vescicular (SPHMYLN18117_hs_t1), EC 3.6.3.1
   Sm (D18:1/17:0), Sphingomyelin [extracellular] → Sm (D18:1/17:0), Sphingomyelin [cytosol]
   Evidence: PMID 11581500, 10856719

4054. Transport of Sphingomyelin (D18:1/17:0), Active (SPHMYLN18117_hs_ATPt), EC 3.6.3.44
   ATP [cytosol] + H2O [cytosol] + Sm (D18:1/17:0), Sphingomyelin [cytosol] → ADP [cytosol] + H+ [cytosol] + Pi [cytosol] + Sm (D18:1/17:0), Sphingomyelin [extracellular]
   Genes: LOC100917353 or ABCC1 or LOC100932550

4055. Transport of Sphingomyelin (D18:1/18:0) (SPHMYLN18118_hs_SECt)
   Sm (D18:1/18:0), Sphingomyelin [cytosol] → Sm (D18:1/18:0), Sphingomyelin [extracellular]

4056. Transport of Sphingomyelin (D18:1/18:0), Vescicular (SPHMYLN18118_hs_t1)
   Sm (D18:1/18:0), Sphingomyelin [extracellular] → Sm (D18:1/18:0), Sphingomyelin [cytosol]
   Evidence: PMID 11581500, 10856719

4057. Transport of Sphingomyelin (D18:1/18:0), Active (SPHMYLN18118_hs_ATPt), EC 3.6.3.44
   ATP [cytosol] + H2O [cytosol] + Sm (D18:1/18:0), Sphingomyelin [cytosol] → ADP [cytosol] + H+ [cytosol] + Pi [cytosol] + Sm (D18:1/18:0), Sphingomyelin [extracellular]
   Genes: LOC100917353 or ABCC1 or LOC100932550

4058. Transport of Sphingomyelin (D18:1/18:1) (SPHMYLN181181_hs_SECt)
   Sm (D18:1/18:1), Sphingomyelin [cytosol] → Sm (D18:1/18:1), Sphingomyelin [extracellular]

4059. Transport of Sphingomyelin (D18:1/18:1), Vescicular (SPHMYLN181181_hs_t1)
   Sm (D18:1/18:1), Sphingomyelin [extracellular] → Sm (D18:1/18:1), Sphingomyelin [cytosol]
   Evidence: PMID 11581500, 10856719

4060. Transport of Sphingomyelin (D18:1/18:1), Active (SPHMYLN181181_hs_ATPt), EC 3.6.3.44
   ATP [cytosol] + H2O [cytosol] + Sm (D18:1/18:1), Sphingomyelin [cytosol] → ADP [cytosol] + H+ [cytosol] + Pi [cytosol] + Sm (D18:1/18:1), Sphingomyelin [extracellular]
   Genes: LOC100917353 or ABCC1 or LOC100932550

4061. Transport of Sphingomyelin (D18:1/20:0) (SPHMYLN18120_hs_SECt)
   Sm (D18:1/20:0), Sphingomyelin [cytosol] → Sm (D18:1/20:0), Sphingomyelin [extracellular]

4062. Transport of Sphingomyelin (D18:1/20:0), Vescicular (SPHMYLN18120_hs_t1)
   Sm (D18:1/20:0), Sphingomyelin [extracellular] → Sm (D18:1/20:0), Sphingomyelin [cytosol]
   Evidence: PMID 11581500, 10856719

4063. Transport of Sphingomyelin (D18:1/20:0), Active (SPHMYLN18120_hs_ATPt), EC 3.6.3.44
   ATP [cytosol] + H2O [cytosol] + Sm (D18:1/20:0), Sphingomyelin [cytosol] → ADP [cytosol] + H+ [cytosol] + Pi [cytosol] + Sm (D18:1/20:0), Sphingomyelin [extracellular]
   Genes: LOC100917353 or ABCC1 or LOC100932550

4064. Transport of Sphingomyelin (D18:1/20:1) (SPHMYLN181201_hs_SECt)
   Sm (D18:1/20:1), Sphingomyelin [cytosol] → Sm (D18:1/20:1), Sphingomyelin [extracellular]

4065. Transport of Sphingomyelin (D18:1/20:1), Vescicular (SPHMYLN181201_hs_t1)
   Sm (D18:1/20:1), Sphingomyelin [extracellular] → Sm (D18:1/20:1), Sphingomyelin [cytosol]
   Evidence: PMID 11581500, 10856719

4066. Transport of Sphingomyelin (D18:1/20:1), Active (SPHMYLN181201_hs_ATPt), EC 3.6.3.44
   ATP [cytosol] + H2O [cytosol] + Sm (D18:1/20:1), Sphingomyelin [cytosol] → ADP [cytosol] + H+ [cytosol] + Pi [cytosol] + Sm (D18:1/20:1), Sphingomyelin [extracellular]
   Genes: LOC100917353 or ABCC1 or LOC100932550

4067. Transport of Sphingomyelin (D18:1/21:0) (SPHMYLN18121_hs_SECt)
   Sm (D18:1/21:0), Sphingomyelin [cytosol] → Sm (D18:1/21:0), Sphingomyelin [extracellular]

4068. Transport of Sphingomyelin (D18:1/21:0), Vescicular (SPHMYLN18121_hs_t1)
   Sm (D18:1/21:0), Sphingomyelin [extracellular] → Sm (D18:1/21:0), Sphingomyelin [cytosol]
   Evidence: PMID 11581500, 10856719

4069. Transport of Sphingomyelin (D18:1/21:0), Active (SPHMYLN18121_hs_ATPt), EC 3.6.3.44
   ATP [cytosol] + H2O [cytosol] + Sm (D18:1/21:0), Sphingomyelin [cytosol] → ADP [cytosol] + H+ [cytosol] + Pi [cytosol] + Sm (D18:1/21:0), Sphingomyelin [extracellular]
   Genes: LOC100917353 or ABCC1 or LOC100932550

4070. Transport of Sphingomyelin (D18:1/22:0) (SPHMYLN18122_hs_SECt)
   Sm (D18:1/22:0), Sphingomyelin [cytosol] → Sm (D18:1/22:0), Sphingomyelin [extracellular]

4071. Transport of Sphingomyelin (D18:1/22:0), Vescicular Transport (SPHMYLN18122_hs_t1)
   Sm (D18:1/22:0), Sphingomyelin [extracellular] → Sm (D18:1/22:0), Sphingomyelin [cytosol]
   Evidence: PMID 11581500, 10856719

4072. Transport of Sphingomyelin (D18:1/22:0), Active Transport (SPHMYLN18122_hs_ATPt), EC 3.6.3.44
   ATP [cytosol] + H2O [cytosol] + Sm (D18:1/22:0), Sphingomyelin [cytosol] → ADP [cytosol] + H+ [cytosol] + Pi [cytosol] + Sm (D18:1/22:0), Sphingomyelin [extracellular]
   Genes: LOC100917353 or ABCC1 or LOC100932550

4073. Transport of Sphingomyelin (D18:1/22:1) (SPHMYLN181221_hs_SECt), EC 2.3.1.13
   Sm (D18:1/22:1), Sphingomyelin [cytosol] → Sm (D18:1/22:1), Sphingomyelin [extracellular]

4074. Transport of Sphingomyelin (D18:1/22:1), Vescicular (SPHMYLN181221_hs_t1)
   Sm (D18:1/22:1), Sphingomyelin [extracellular] → Sm (D18:1/22:1), Sphingomyelin [cytosol]
   Evidence: PMID 11581500, 10856719

4075. Transport of Sphingomyelin (D18:1/22:1), Active (SPHMYLN181221_hs_ATPt), EC 3.6.3.44
   ATP [cytosol] + H2O [cytosol] + Sm (D18:1/22:1), Sphingomyelin [cytosol] → ADP [cytosol] + H+ [cytosol] + Pi [cytosol] + Sm (D18:1/22:1), Sphingomyelin [extracellular]
   Genes: LOC100917353 or ABCC1 or LOC100932550

4076. Transport of Sphingomyelin (D18:1/23:0) (SPHMYLN18123_hs_SECt)
   Sm (D18:1/23:0), Sphingomyelin [cytosol] → Sm (D18:1/23:0), Sphingomyelin [extracellular]

4077. Transport of Sphingomyelin (D18:1/23:0), Vescicular (SPHMYLN18123_hs_t1)
   Sm (D18:1/23:0), Sphingomyelin [extracellular] → Sm (D18:1/23:0), Sphingomyelin [cytosol]
   Evidence: PMID 11581500, 10856719

4078. Transport of Sphingomyelin (D18:1/23:0), Active (SPHMYLN18123_hs_ATPt), EC 3.6.3.44
   ATP [cytosol] + H2O [cytosol] + Sm (D18:1/23:0), Sphingomyelin [cytosol] → ADP [cytosol] + H+ [cytosol] + Pi [cytosol] + Sm (D18:1/23:0), Sphingomyelin [extracellular]
   Genes: LOC100917353 or ABCC1 or LOC100932550

4079. Transport of Sphingomyelin (D18:0/24:0) (SPHMYLN1824_hs_SECt)
   Sm (D18:0/24:0), Sphingomyelin [cytosol] → Sm (D18:0/24:0), Sphingomyelin [extracellular]

4080. Transport of Sphingomyelin (D18:0/24:0), Vescicular Transport (SPHMYLN1824_hs_t1)
   Sm (D18:0/24:0), Sphingomyelin [extracellular] → Sm (D18:0/24:0), Sphingomyelin [cytosol]
   Evidence: PMID 11581500, 10856719

4081. Transport of Sphingomyelin (D18:0/24:0), Active Transport (SPHMYLN1824_hs_ATPt), EC 3.6.3.44
   ATP [cytosol] + H2O [cytosol] + Sm (D18:0/24:0), Sphingomyelin [cytosol] → ADP [cytosol] + H+ [cytosol] + Pi [cytosol] + Sm (D18:0/24:0), Sphingomyelin [extracellular]
   Genes: LOC100917353 or ABCC1 or LOC100932550

4082. Transport of Sphingomyelin (D18:0/25:0) (SPHMYLN1825_hs_SECt)
   Sm (D18:0/25:0), Sphingomyelin [cytosol] → Sm (D18:0/25:0), Sphingomyelin [extracellular]

4083. Transport of Sphingomyelin (D18:0/25:0), Vescicular Transport (SPHMYLN1825_hs_t1)
   Sm (D18:0/25:0), Sphingomyelin [extracellular] → Sm (D18:0/25:0), Sphingomyelin [cytosol]
   Evidence: PMID 11581500, 10856719

4084. Transport of Sphingomyelin (D18:0/25:0), Active Transport (SPHMYLN1825_hs_ATPt), EC 3.6.3.44
   ATP [cytosol] + H2O [cytosol] + Sm (D18:0/25:0), Sphingomyelin [cytosol] → ADP [cytosol] + H+ [cytosol] + Pi [cytosol] + Sm (D18:0/25:0), Sphingomyelin [extracellular]
   Genes: LOC100917353 or ABCC1 or LOC100932550

4085. Transport of 2-Hydroxy-Isocaproate, Extracellular, Uptake (2HXIC_Lt1e), EC 3.6.3.44
   2-Hydroxy-Isocaproate [extracellular] → 2-Hydroxy-Isocaproate [cytosol]

4086. Transport of 2-Hydroxy-Isocaproate, Extracellular, Secretion (2HXIC_Lt2e)
   2-Hydroxy-Isocaproate [cytosol] → 2-Hydroxy-Isocaproate [extracellular]

4087. Facilitated Diffusion via Aquaporin into Extracellular Space (MMAt2e), EC 3.6.3.44
   methylamine [cytosol] ⇌ methylamine [extracellular]
   Genes: AQP8
   Evidence: PMID 15948717

4088. Transport via Proton Antiport (Ammonium Transporter Rh Type C Or Type B) into Extracellular Space (MMAte)
   H+ [cytosol] + methylamine [extracellular] ⇌ H+ [extracellular] + methylamine [cytosol]
   Genes: RHBG or RHCG

4089. Transport by Pcet into Extracellular Space (MLTHFte)
   H+ [extracellular] + 5,10-methylene-THF [extracellular] → 5,10-methylene-THF [cytosol] + H+ [cytosol]
   Genes: SLC46A1
   Evidence: PMID 24653705, 23609145

4090. Transport by ABCa11 into Extracellular Space (MLTHFte1)
   5,10-methylene-THF [cytosol] + ATP [cytosol] + H2O [cytosol] → ADP [cytosol] + H+ [cytosol] + Pi [cytosol] + 5,10-methylene-THF [extracellular]
   Genes: ABCG2 or ABCC1 or ABCC2 or ABCC5 or ABCC4 or ABCC11 or LOC100914588
   Evidence: PMID 21568705

4091. Transport by Folr into Extracellular Space (MLTHFte3), EC 3.6.3.44
   5,10-methylene-THF [extracellular] → 5,10-methylene-THF [cytosol]
   Genes: FOLR1
   Evidence: PMID 21568705

4092. Uptake via Octn2 Transporter into Extracellular Space (HDD2CRNte2)
   Na+ [extracellular] + hexadecenoylcarnitine(9) [extracellular] → hexadecenoylcarnitine(9) [cytosol] + Na+ [cytosol]
   Genes: LOC100914422 or SLC1A5
   Evidence: PMID 9685390, 11306651

4093. Passive Diffusion into Extracellular Space (HDD2CRNte)
   hexadecenoylcarnitine(9) [cytosol] ⇌ hexadecenoylcarnitine(9) [extracellular]
   Evidence: PMID 26037250

4094. Transport As Vitamin D (1A25DHVITD3te)
   calcitriol [extracellular] → calcitriol [cytosol]
   Genes: CD36 or NPC1L1 or SCARB1

4095. Assumed Passive Diffusion into Extracellular Space (1A25DHVITD3t2e)
   calcitriol [cytosol] → calcitriol [extracellular]

4096. Transport of Apo B, Extracellular (HC00005te)
   apoB100 [cytosol] → apoB100 [extracellular]

4097. Transport of Apo B, Extracellular (HC00005t1e)
   apoB100 [extracellular] → apoB100 [cytosol]

4098. Transport of Apo C1, Extracellular (HC00006te)
   apoC1 [cytosol] → apoC1 [extracellular]

4099. Transport of Apo C1, Extracellular (HC00006t1e)
   apoC1 [extracellular] → apoC1 [cytosol]

4100. Transport of Apo C2, Extracellular (HC00007te)
   apoC2 [cytosol] → apoC2 [extracellular]

4101. Transport of Apo C2, Extracellular (HC00007t1e)
   apoC2 [extracellular] → apoC2 [cytosol]

4102. Transport of Apo C3, Extracellular (HC00008te)
   apoC3 [cytosol] → apoC3 [extracellular]

4103. Transport of Apo C3, Extracellular (HC00008t1e)
   apoC3 [extracellular] → apoC3 [cytosol]

4104. Transport of Apo E, Extracellular (HC00009te)
   apoE [cytosol] → apoE [extracellular]

4105. Transport of Apo E, Extracellular (HC00009t1e)
   apoE [extracellular] → apoE [cytosol]

4106. HMR_10082
   ATP [cytosol] + H2O [cytosol] + omega-muricholic acid [cytosol] → ADP [cytosol] + H+ [cytosol] + Pi [cytosol] + omega-muricholic acid [extracellular]
   Genes: ABCB11
   Evidence: PMID 17404808, 19498215

4107. HMR_10118
   2 Na+ [extracellular] + omega-muricholic acid [extracellular] → 2 Na+ [cytosol] + omega-muricholic acid [cytosol]
   Genes: SLC10A1
   Evidence: PMID 17404808, 19498215

4108. HMR_10103
   ATP [cytosol] + H2O [cytosol] + hyocholic acid [cytosol] → ADP [cytosol] + H+ [cytosol] + Pi [cytosol] + hyocholic acid [extracellular]
   Genes: ABCB11
   Evidence: PMID 17404808, 19498215

4109. HMR_10119
   2 Na+ [extracellular] + hyocholic acid [extracellular] → 2 Na+ [cytosol] + hyocholic acid [cytosol]
   Genes: SLC10A1
   Evidence: PMID 17404808, 19498215

4110. HMR_10110
   ATP [cytosol] + H2O [cytosol] + dehydrocholic acid [cytosol] → ADP [cytosol] + H+ [cytosol] + Pi [cytosol] + dehydrocholic acid [extracellular]
   Genes: ABCB11
   Evidence: PMID 17404808, 19498215

4111. HMR_10120
   2 Na+ [extracellular] + dehydrocholic acid [extracellular] → 2 Na+ [cytosol] + dehydrocholic acid [cytosol]
   Genes: SLC10A1
   Evidence: PMID 17404808, 19498215

4112. HMR_10125
   ATP [cytosol] + H2O [cytosol] + tauro-hyodeoxycholic acid [cytosol] → ADP [cytosol] + H+ [cytosol] + Pi [cytosol] + tauro-hyodeoxycholic acid [extracellular]
   Genes: ABCB11
   Evidence: PMID 17404808, 19498215

4113. HMR_10127
   2 Na+ [extracellular] + tauro-hyodeoxycholic acid [extracellular] → 2 Na+ [cytosol] + tauro-hyodeoxycholic acid [cytosol]
   Genes: SLC10A1
   Evidence: PMID 17404808, 19498215

Boundary reactions, extracellular, both ways: lathosterol.